Pathway: Neuroactive ligand-receptor interaction - Paramormyrops kingsleyae (part 2 of 2)
KEGG pathway pki04080
Organism: Paramormyrops kingsleyae (Eukaryotes > Animals > Fishes > other Teleostei)
Genes are placed on KEGG's reference pathway by orthology. The organism may not use every step.

## Genes
- 111843587: proteinase-activated receptor 4-like [K04236]
- 111858141: proteinase-activated receptor 4-like [K04236]
- 111859805: proteinase-activated receptor 4-like [K04236]
- 111859811: proteinase-activated receptor 4-like [K04236]
- prlh2 (111836223): prolactin-releasing peptide [K05269]
- prlhr2a (111838432): prolactin-releasing peptide receptor-like [K04314]
- 111844901: prolactin-releasing peptide receptor-like [K04314]
- prlh2r (111852449): prolactin-releasing peptide receptor-like [K04314]
- 111857304: prolactin-releasing peptide receptor-like [K04314]
- pmch (111846568): pro-MCH [K05229]
- pmchl (111836216): pro-MCH 2-like [K05229]
- mchr1b (111834436): melanin-concentrating hormone receptor 1-like [K04320]
- fshb (111843356): follitropin subunit beta [K05250]
- cga (111857962): glycoprotein hormones alpha chain [K08522]
- 111843240: follicle-stimulating hormone receptor-like isoform X1 [K04247]
- lhb (111837602): gonadotropin subunit beta-like [K08521]
- 111848818: lutropin-choriogonadotropic hormone receptor-like isoform X1 [K04248]
- lhcgr (111849532): lutropin-choriogonadotropic hormone receptor-like isoform X1 [K04248]
- tshba (111857073): thyrotropin subunit beta-like [K05251]
- gpha2 (111834787): glycoprotein hormone alpha-2 [K25483]
- gphb5 (111851066): glycoprotein hormone beta-5 [K25484]
- 111834972: glycoprotein hormone beta-5-like [K25484]
- tshr (111841762): thyrotropin receptor-like isoform X1 [K04249]
- ptger1a (111833463): prostaglandin E2 receptor EP1 subtype [K04258]
- ptger1b (111856343): prostaglandin E2 receptor EP1 subtype-like [K04258]
- 111840261: prostaglandin E2 receptor EP2 subtype-like [K04259]
- 111859947: prostaglandin E2 receptor EP2 subtype-like isoform X1 [K04259]
- ptger3 (111858575): prostaglandin E2 receptor EP3 subtype [K04260]
- ptger4c (111846025): prostaglandin E2 receptor EP4 subtype-like [K04261]
- ptger4b (111849835): prostaglandin E2 receptor EP4 subtype [K04261]
- 111860171: prostaglandin E2 receptor EP4 subtype-like isoform X1 [K04261]
- ptger4a (111856581): prostaglandin E2 receptor EP4 subtype-like isoform X1 [K04261]
- ptgfr (111846020): prostaglandin F2-alpha receptor isoform X1 [K04262]
- ptgir (111844888): prostacyclin receptor [K04263]
- 111858793: thromboxane A2 receptor-like [K04264]
- 111858804: thromboxane A2 receptor-like isoform X1 [K04264]
- tbxa2r (111860398): thromboxane A2 receptor [K04264]
- 111837482: adenosine receptor A1-like [K04265]
- 111837499: adenosine receptor A1-like [K04265]
- 111837006: adenosine receptor A1-like [K04265]
- 111855247: adenosine receptor A1-like [K04265]
- 111856177: adenosine receptor A1-like [K04265]
- 111842040: adenosine receptor A2a-like isoform X1 [K04266]
- adora2aa (111855108): adenosine receptor A2a-like [K04266]
- 111855112: adenosine receptor A2a-like [K04266]
- adora2b (111854790): adenosine receptor A2b isoform X1 [K04267]
- 111855022: adenosine receptor A3-like [K04268]
- p2ry2 (111833807): P2Y purinoceptor 2 [K04269]
- 111852910: P2Y purinoceptor 3-like [K04269]
- 111835226: P2Y purinoceptor 1-like [K04270]
- p2ry1 (111848876): P2Y purinoceptor 1 [K04270]
- 111855788: P2Y purinoceptor 1-like [K04270]
- p2ry4 (111835067): P2Y purinoceptor 4 [K04271]
- 111857401: P2Y purinoceptor 4-like [K04271]
- p2ry6 (111833808): P2Y purinoceptor 6 [K04272]
- 111847693: lysophosphatidic acid receptor 6-like [K04273]
- 111855793: lysophosphatidic acid receptor 6-like [K04273]
- lpar6 (111858057): lysophosphatidic acid receptor 6 [K04273]
- 111836372: lysophosphatidic acid receptor 6-like isoform X1 [K04273]
- p2ry10 (111846357): putative P2Y purinoceptor 10 [K04274]
- 111849770: P2Y purinoceptor 14-like [K04299]
- p2ry8 (111846132): P2Y purinoceptor 8 [K08386]
- 111856263: P2Y purinoceptor 8-like isoform X1 [K08386]
- 111856265: P2Y purinoceptor 8-like isoform X1 [K08386]
- 111835408: P2Y purinoceptor 11-like [K08387]
- 111835410: P2Y purinoceptor 11-like [K08387]
- 111849415: P2Y purinoceptor 13-like [K08388]
- cnr1 (111843016): cannabinoid receptor 1 [K04277]
- 111857900: cannabinoid receptor type 1A-like [K04277]
- cnr2 (111844500): cannabinoid receptor 2 isoform X1 [K04278]
- ptafr (111854725): platelet-activating factor receptor isoform X1 [K04279]
- gnrh2 (111843804): progonadoliberin-2 [K05252]
- gnrhr1 (111832795): gonadotropin-releasing hormone II receptor-like isoform X1 [K04280]
- 111838472: gonadotropin-releasing hormone II receptor-like [K04280]
- 111845716: gonadotropin-releasing hormone II receptor-like isoform X1 [K04280]
- 111859388: putative gonadotropin-releasing hormone II receptor [K04280]
- trh (111847812): thyrotropin releasing hormone [K05253]
- 111843778: thyrotropin-releasing hormone receptor-like isoform X1 [K04282]
- trhrb (111839675): thyrotropin-releasing hormone receptor-like [K04282]
- trhr2 (111851894): thyrotropin-releasing hormone receptor-like isoform X1 [K04282]
- 111855760: thyrotropin-releasing hormone receptor-like [K04282]
- mtnr1aa (111853587): melatonin receptor type 1A isoform X1 [K04285]
- mtnr1al (111836322): melatonin receptor type 1A-like [K04285]
- mtnr1c (111859807): melatonin receptor type 1C-like [K04285]
- mtnr1ba (111860528): melatonin receptor type 1B-B-like [K04286]
- lpar1 (111842175): lysophosphatidic acid receptor 1-A isoform X1 [K04289]
- 111849223: lysophosphatidic acid receptor 1-A-like [K04291]
- 111849224: lysophosphatidic acid receptor 2-like [K04291]
- lpar2b (111835411): lysophosphatidic acid receptor 2-like isoform X1 [K04291]
- 111847628: lysophosphatidic acid receptor 3-like [K04294]
- 111860444: lysophosphatidic acid receptor 3-like [K04294]
- lpar4 (111846300): lysophosphatidic acid receptor 4 [K04275]
- 111847658: lysophosphatidic acid receptor 4-like [K04275]
- 111836373: lysophosphatidic acid receptor 6-like [K04275]
- s1pr1 (111844589): sphingosine 1-phosphate receptor 1 [K04288]
- s1pr2 (111849354): sphingosine 1-phosphate receptor 2-like [K04292]
- s1pr3b (111833618): sphingosine 1-phosphate receptor 3-like [K04290]
- s1pr3a (111860160): sphingosine 1-phosphate receptor 3-like [K04290]
- s1pr4 (111860329): sphingosine 1-phosphate receptor 4 [K04293]
- s1pr5b (111833459): sphingosine 1-phosphate receptor 1-like [K04295]
- s1pr5a (111856303): sphingosine 1-phosphate receptor 1-like [K04295]
- 111848068: C-X-C chemokine receptor type 4-like [K04296]
- 111851829: leukotriene B4 receptor 1-like [K04296]
- 111851941: leukotriene B4 receptor 1-like [K04296]
- 111848093: leukotriene B4 receptor 1-like [K04296]
- 111848056: leukotriene B4 receptor 1-like isoform X1 [K04296]
- 111849959: leukotriene B4 receptor 1-like [K04296]
- 111849975: leukotriene B4 receptor 1-like [K04296]
- 111832692: leukotriene B4 receptor 1-like [K04296]
- 111858184: leukotriene B4 receptor 1-like [K04296]
- 111858102: leukotriene B4 receptor 1-like [K04296]
- 111858103: leukotriene B4 receptor 1-like isoform X1 [K04296]
- 111859381: leukotriene B4 receptor 1-like [K04296]
- rln3b (111858857): relaxin-3 [K22000]
- insl5a (111841071): relaxin-3-like [K22001]
- rxfp1 (111837282): relaxin receptor 1 [K04306]
- rxfp2b (111851273): relaxin receptor 2-like isoform X1 [K04307]
- rxfp2a (111852172): relaxin receptor 2-like isoform X1 [K04307]
- rxfp2l (111859826): relaxin receptor 1-like [K04307]
- rxfp3 (111842190): relaxin-3 receptor 1 [K08397]
- 111836037: relaxin-3 receptor 1-like [K08397]
- 111845603: relaxin-3 receptor 1-like [K08397]
- 111853510: relaxin-3 receptor 1-like [K08397]
- rxfp3.2b (111860394): relaxin-3 receptor 1-like [K08397]
- cysltr1 (111846309): cysteinyl leukotriene receptor 1 [K04322]
- cysltr3 (111836327): cysteinyl leukotriene receptor 2-like [K04322]
- cysltr2b (111858051): cysteinyl leukotriene receptor 2-like [K04323]
- 111842996: calcitonin-1-like isoform X1 [K12332]
- 111840543: calcitonin-1-like isoform X1 [K12332]
- adm (111850528): ADM [K12333]
- 111840919: ADM-like [K12333]
- adm2 (111846150): ADM2 isoform X1 [K25343]
- iapp (111846533): islet amyloid polypeptide [K08039]
- calcr (111843840): calcitonin receptor isoform X1 [K04576]
- 111840365: calcitonin gene-related peptide type 1 receptor-like [K04577]
- calcrl (111838622): calcitonin gene-related peptide type 1 receptor [K04577]
- 111858934: calcitonin gene-related peptide type 1 receptor-like [K04577]
- 111834905: corticoliberin-like [K05256]
- 111861145: corticoliberin-like [K05256]
- ucn1 (111854023): urocortin isoform X1 [K23142]
- 111838112: uncharacterized protein LOC111838112 [K05257]
- ucn3l (111853801): urocortin-3 [K05257]
- 111857238: urocortin-3-like [K05257]
- crhr1 (111856013): corticotropin-releasing factor receptor 1-like [K04578]
- 111856802: corticotropin-releasing factor receptor 1 isoform X1 [K04578]
- crhr2 (111845860): corticotropin-releasing factor receptor 2 isoform X1 [K04579]
- gcgb (111836450): glucagon-2-like [K05259]
- 111858394: glucagon-like [K05259]
- gcgrb (111837897): glucagon receptor-like [K04583]
- gcgra (111849356): glucagon receptor isoform X1 [K04583]
- glp2r (111856917): glucagon-like peptide 2 receptor isoform X1 [K04582]
- ghrh (111840979): somatoliberin isoform X1 [K05260]
- ghrhrl (111860745): growth hormone-releasing hormone receptor-like [K04584]
- pth2 (111850900): tuberoinfundibular peptide of 39 residues [K23143]
- pth1r (111845991): parathyroid hormone/parathyroid hormone-related peptide receptor isoform X1 [K04585]
- pth3r (111837637): parathyroid hormone/parathyroid hormone-related peptide receptor-like [K04585]
- 111849060: parathyroid hormone 2 receptor-like [K04586]
- 111849488: parathyroid hormone 2 receptor-like [K04586]
- adcyap1b (111834276): pituitary adenylate cyclase-activating polypeptide isoform X1 [K05262]
- 111852527: glucagon family neuropeptides-like isoform X1 [K05262]
- 111845940: pituitary adenylate cyclase-activating polypeptide type I receptor-like isoform X1 [K04587]
- adcyap1r1b (111860741): pituitary adenylate cyclase-activating polypeptide type I receptor-like isoform X1 [K04587]
- sctr (111851604): secretin receptor [K04588]
- 111852390: VIP peptides-like isoform X1 [K05264]
- vip (111852321): VIP peptides-like [K05264]
- 111845941: vasoactive intestinal polypeptide receptor 1-like [K04589]
- 111837862: vasoactive intestinal polypeptide receptor-like [K04589]
- 111849743: vasoactive intestinal polypeptide receptor-like isoform X1 [K04589]
- 111860740: vasoactive intestinal polypeptide receptor 1-like [K04589]
- vipr2 (111840180): vasoactive intestinal polypeptide receptor 2 isoform X1 [K04590]
- grm1b (111857957): metabotropic glutamate receptor 1-like isoform X1 [K04603]
- grm2a (111835960): metabotropic glutamate receptor 2 [K04605]
- 111840558: metabotropic glutamate receptor 2-like isoform X1 [K04605]
- grm3 (111846174): metabotropic glutamate receptor 3 [K04606]
- 111842401: metabotropic glutamate receptor 3-like isoform X1 [K04606]
- 111837148: metabotropic glutamate receptor 4-like isoform X1 [K04607]
- 111855051: metabotropic glutamate receptor 4-like [K04607]
- grm5b (111833937): metabotropic glutamate receptor 5 [K04604]
- grm6a (111856158): metabotropic glutamate receptor 6-like isoform X1 [K04608]
- grm7 (111843627): metabotropic glutamate receptor 7-like [K04609]
- 111855808: metabotropic glutamate receptor 7-like isoform X1 [K04609]
- 111835584: metabotropic glutamate receptor 8 isoform X1 [K04610]
- 111857075: metabotropic glutamate receptor 8-like isoform X1 [K04610]
- gabbr2 (111843979): gamma-aminobutyric acid type B receptor subunit 2 [K04615]
- gabbr1b (111842826): gamma-aminobutyric acid type B receptor subunit 1 isoform X1 [K04615]
- gabbr1a (111839025): gamma-aminobutyric acid type B receptor subunit 1-like isoform X1 [K04615]
- gpr156 (111852677): probable G-protein coupled receptor 156 [K04617]
- paqr6 (111838442): membrane progestin receptor delta-like [K26169]
- 111853511: membrane progestin receptor delta-like isoform X1 [K26169]
- paqr9 (111835428): membrane progestin receptor epsilon [K26170]
- 111853980: glutamate receptor ionotropic, NMDA 1-like isoform X1 [K05208]
- grin1b (111833407): glutamate receptor ionotropic, NMDA 1 isoform X1 [K05208]
- 111845544: glutamate receptor ionotropic, NMDA 2A-like isoform X1 [K05209]
- grin2aa (111849101): glutamate receptor ionotropic, NMDA 2A [K05209]
- 111853219: glutamate receptor ionotropic, NMDA 2B-like isoform X1 [K05210]
- grin2bb (111837626): glutamate receptor ionotropic, NMDA 2B-like isoform X1 [K05210]
- grin2cb (111847897): glutamate receptor ionotropic, NMDA 2C [K05211]
- 111856733: glutamate receptor ionotropic, NMDA 2C-like [K05211]
- grin2db (111853320): glutamate receptor ionotropic, NMDA 2D-like [K05212]
- 111837764: glutamate receptor ionotropic, NMDA 2D-like isoform X1 [K05212]
- grin3a (111842112): glutamate receptor ionotropic, NMDA 3A-like [K05213]
- grin3bb (111860233): glutamate receptor ionotropic, NMDA 3B [K05214]
- 111833418: gamma-aminobutyric acid receptor subunit alpha-1 isoform X1 [K05175]
- gabra6a (111833422): gamma-aminobutyric acid receptor subunit alpha-6-like [K05175]
- gabra1 (111839568): gamma-aminobutyric acid receptor subunit alpha-1-like isoform X1 [K05175]
- gabra6b (111839581): gamma-aminobutyric acid receptor subunit alpha-6 isoform X1 [K05175]
- gabra5 (111838127): gamma-aminobutyric acid receptor subunit alpha-5-like isoform X1 [K05175]
- gabra4 (111849392): gamma-aminobutyric acid receptor subunit alpha-6-like [K05175]
- 111849377: gamma-aminobutyric acid receptor subunit alpha-2-like isoform X1 [K05175]
- gabra3 (111860763): gamma-aminobutyric acid receptor subunit alpha-3-like [K05175]
- 111857616: gamma-aminobutyric acid receptor subunit alpha-6-like isoform X1 [K05175]
- 111856287: gamma-aminobutyric acid receptor subunit beta-3-like isoform X1 [K05181]
- gabrb2a (111833423): LOW QUALITY PROTEIN: gamma-aminobutyric acid receptor subunit beta-2-like [K05181]
- gabrb1 (111857625): gamma-aminobutyric acid receptor subunit beta-1-like isoform X1 [K05181]
- gabrb3 (111838124): gamma-aminobutyric acid receptor subunit beta-3 isoform X1 [K05181]
- 111839578: gamma-aminobutyric acid receptor subunit beta-2-like isoform X1 [K05181]
- 111849393: gamma-aminobutyric acid receptor subunit beta-1-like [K05181]
- gabrd (111834420): gamma-aminobutyric acid receptor subunit delta [K05184]
- 111850243: gamma-aminobutyric acid receptor subunit gamma-3 isoform X1 [K05186]
- gabrg2 (111839544): gamma-aminobutyric acid receptor subunit gamma-2 isoform X1 [K05186]
- 111833419: gamma-aminobutyric acid receptor subunit gamma-2-like isoform X1 [K05186]
- gabrg3 (111838125): gamma-aminobutyric acid receptor subunit gamma-3 isoform X1 [K05186]
- gabrg1 (111857618): gamma-aminobutyric acid receptor subunit gamma-1 isoform X1 [K05186]
- gabrzb (111858376): gamma-aminobutyric acid receptor subunit pi isoform X1 [K05189]
- 111843043: gamma-aminobutyric acid receptor subunit rho-2-like isoform X1 [K05190]
- 111843044: gamma-aminobutyric acid receptor subunit rho-1-like isoform X1 [K05190]
- 111838076: gamma-aminobutyric acid receptor subunit rho-3-like isoform X1 [K05190]
- 111857978: gamma-aminobutyric acid receptor subunit rho-1-like [K05190]
- gabrr2a (111857916): gamma-aminobutyric acid receptor subunit rho-2-like [K05190]
- gabrb4 (111860897): gamma-aminobutyric acid receptor subunit beta-4-like isoform X1 [K05192]
- 111846098: ly6/PLAUR domain-containing protein 6-like [K25367]
- lypd6b (111849480): ly6/PLAUR domain-containing protein 6B [K25368]
- chrna1 (111840740): acetylcholine receptor subunit alpha [K04803]
- 111841318: neuronal acetylcholine receptor subunit alpha-2-like [K04804]
- chrna2a (111857951): neuronal acetylcholine receptor subunit alpha-2-like isoform X1 [K04804]
- 111848104: neuronal acetylcholine receptor subunit alpha-3-like [K04805]
- chrna4b (111855848): neuronal acetylcholine receptor subunit alpha-4 [K04806]
- chrna5 (111848042): neuronal acetylcholine receptor subunit alpha-5 [K04807]
- 111847319: neuronal acetylcholine receptor subunit alpha-3-like [K04808]
- chrna6 (111844199): neuronal acetylcholine receptor subunit alpha-3-like [K04808]
- 111847328: neuronal acetylcholine receptor subunit alpha-7-like isoform X1 [K04809]
- chrna8 (111844189): neuronal acetylcholine receptor subunit alpha-7-like isoform X1 [K04809]
- 111836040: neuronal acetylcholine receptor subunit alpha-7-like [K04809]
- 111845602: neuronal acetylcholine receptor subunit alpha-7-like [K04809]
- 111840889: neuronal acetylcholine receptor subunit alpha-7-like isoform X1 [K04809]
- chrna11 (111858193): neuronal acetylcholine receptor subunit alpha-7-like [K04809]
- 111833527: neuronal acetylcholine receptor subunit alpha-9-II-like [K04810]
- chrna9a (111853087): neuronal acetylcholine receptor subunit alpha-9 [K04810]
- chrna10 (111852186): LOW QUALITY PROTEIN: neuronal acetylcholine receptor subunit alpha-10 [K04811]
- chrnb1l (111835845): acetylcholine receptor subunit beta-like isoform X1 [K04812]
- chrnb1 (111860078): acetylcholine receptor subunit beta isoform X1 [K04812]
- 111847318: neuronal acetylcholine receptor subunit beta-2-like isoform X1 [K04813]
- 111858199: neuronal acetylcholine receptor subunit beta-2-like isoform X1 [K04813]
- chrnb2 (111859980): neuronal acetylcholine receptor subunit beta-2 isoform X1 [K04813]
- chrnb5a (111844197): neuronal acetylcholine receptor subunit beta-2-like [K04813]
- 111847329: neuronal acetylcholine receptor subunit non-alpha-3-like isoform X1 [K04814]
- chrnb3a (111844190): neuronal acetylcholine receptor subunit beta-3 [K04814]
- 111846680: neuronal acetylcholine receptor subunit beta-4-like [K04815]
- 111848105: neuronal acetylcholine receptor subunit beta-4-like [K04815]
- chrnd (111836775): acetylcholine receptor subunit delta [K04816]
- chrne (111860821): acetylcholine receptor subunit gamma-like [K04817]
- chrng (111847370): acetylcholine receptor subunit gamma [K04818]
- p2rx1 (111854696): P2X purinoceptor 1 isoform X1 [K05215]
- p2rx2 (111854914): P2X purinoceptor 2 [K05216]
- 111834179: P2X purinoceptor 3-like [K05217]
- p2rx3b (111861068): P2X purinoceptor 3-like isoform X1 [K05217]
- p2rx4a (111842061): P2X purinoceptor 4 isoform X1 [K05218]
- p2rx5 (111854771): P2X purinoceptor 5-like isoform X1 [K05219]
- 111859702: P2X purinoceptor 5-like [K05219]
- p2rx7 (111858758): P2X purinoceptor 7 [K05220]
- 111850515: glutamate receptor 1-like isoform X1 [K05197]
- gria1a (111848932): glutamate receptor 1-like isoform X1 [K05197]
- gria2 (111837356): glutamate receptor 2 isoform X1 [K05198]
- gria2b (111833296): glutamate receptor 2 isoform X1 [K05198]
- 111855332: glutamate receptor 3-like isoform X1 [K05199]
- gria3b (111853541): glutamate receptor 3 isoform X1 [K05199]
- gria4a (111833844): glutamate receptor 4 isoform X1 [K05200]
- 111854368: glutamate receptor 4-like isoform X1 [K05200]
- 111851371: glutamate receptor ionotropic, kainate 1 isoform X1 [K05201]
- grik1a (111840475): glutamate receptor ionotropic, kainate 1-like isoform X1 [K05201]
- grik2 (111840895): glutamate receptor ionotropic, kainate 2 isoform X1 [K05202]
- grik3 (111848896): glutamate receptor ionotropic, kainate 3 isoform X1 [K05203]
- 111851267: glutamate receptor ionotropic, kainate 4-like [K05204]
- 111846268: glutamate receptor ionotropic, kainate 4-like isoform X1 [K05204]
- grik5 (111842926): glutamate receptor ionotropic, kainate 5 isoform X1 [K05205]
- 111839761: glutamate receptor ionotropic, kainate 5-like [K05205]
- 111858991: glutamate receptor ionotropic, delta-1-like isoform X1 [K05206]
- grid1b (111853644): LOW QUALITY PROTEIN: glutamate receptor ionotropic, delta-1-like [K05206]
- grid2 (111856629): glutamate receptor ionotropic, delta-2 [K05207]
- glra1 (111836307): glycine receptor subunit alpha-1 isoform X1 [K05193]
- 111851500: glycine receptor subunit alpha-2-like isoform X1 [K05194]
- glra2 (111846856): glycine receptor subunit alpha-2 isoform X1 [K05194]
- glra3 (111837388): glycine receptor subunit alpha-3 isoform X1 [K05195]
- glrbb (111833490): glycine receptor subunit beta-like isoform X1 [K05196]
- 111837382: glycine receptor subunit beta-like [K05196]
- 111854690: transient receptor potential cation channel subfamily V member 1-like [K05222]
- trpv1 (111854798): transient receptor potential cation channel subfamily V member 1-like isoform X1 [K05222]
- tspo (111844720): translocator protein isoform X1 [K05770]
- nr3c1 (111833368): glucocorticoid receptor-like isoform X1 [K05771]
- 111857444: glucocorticoid receptor-like isoform X1 [K05771]
- 111850622: somatolactin-like [K05438]
- 111849226: LOW QUALITY PROTEIN: somatolactin-like [K05438]
- gh1 (111856077): somatotropin-1-like [K05438]
- ghra (111839225): growth hormone receptor isoform X1 [K05080]
- 111851429: growth hormone receptor-like isoform X1 [K05080]
- thrab (111845119): thyroid hormone receptor alpha isoform X1 [K05547]
- thrb (111842772): thyroid hormone receptor beta isoform X1 [K08362]
- 111846168: leptin-B-like [K05424]
- lepr (111834844): leptin receptor-like [K05062]
- 111841005: leptin receptor-like [K05062]
- 111836887: prolactin-like [K05439]
- 111851268: prolactin-like [K05439]
- prl2 (111833241): prolactin-like isoform X1 [K05439]
- prlra (111852580): prolactin receptor isoform X1 [K05081]
- pgrmc2 (111844229): membrane-associated progesterone receptor component 2 [K17278]
- pgrmc1 (111860902): membrane-associated progesterone receptor component 1-like [K17278]
- tmem97 (111860852): sigma intracellular receptor 2 [K26171]

## Compounds on the reference map, across all species
ATP; ADP; UDP; L-Glutamate; Glycine; L-Aspartate; UTP; beta-Alanine; Adenosine; Taurine; 4-Aminobutanoate; Histamine; Tryptamine; Progesterone; Tyramine; L-Cysteate; L-Noradrenaline; Prostaglandin E2; Prostaglandin F2alpha; 1-Acyl-sn-glycerol 3-phosphate; Prostaglandin D2; Cortisol; Serotonin; L-Adrenaline; Sphinganine 1-phosphate; Prostaglandin I2; Morphine; Melatonin; Thyroxine; Acetylcholine; Leukotriene B4; Leukotriene C4; Thromboxane A2; Triiodothyronine; Dopamine; Octopamine; 2-Acetyl-1-alkyl-sn-glycero-3-phosphocholine; Porphyrin; Leukotriene D4; Leukotriene E4; Sphingosine 1-phosphate; Lipoxin A4; Calcitonin; Anandamide; N-Acetylaspartylglutamate; N-Arachidonyldopamine; N-Oleoyldopamine; 2-Arachidonoylglycerol; Endomorphin-1; Endomorphin-2; Bombesin; L-Homocysteic acid; Palmitoylethanolamide
